16S rRNA modification in Richelia sinica FACHB-800 FACHB 800

Genome GCF_019056575.1 (Cyanobacteriota); 10 of 16 orthologous groups present.

- RsmA, 16S rRNA A1518 and A1519 N6-dimethyltransferase RsmA/KsgA/DIM1 (COG0030; EC 2.1.1.182): B6N60_RS13175 (WP_190607356.1, 273 aa)
  adenosine(1518)/adenosine(1519) in 16S rRNA + 4 S-adenosyl-L-methionine = N(6)-dimethyladenosine(1518)/N(6)-dimethyladenosine(1519) in 16S rRNA + 4 S-adenosyl-L-homocysteine + 4 H(+)
- RsmB, 16S rRNA C967 or C1407 C5-methylase, RsmB/RsmF family (COG0144; EC 2.1.1.176): B6N60_RS04125 (WP_190602979.1, 330 aa), B6N60_RS16385 (WP_190602245.1, 448 aa)
  cytidine(967) in 16S rRNA + S-adenosyl-L-methionine = 5-methylcytidine(967) in 16S rRNA + S-adenosyl-L-homocysteine + H(+)
- RsmD, 16S rRNA G966 N2-methylase RsmD (COG0742; EC 2.1.1.171): B6N60_RS03790 (WP_190603109.1, 186 aa)
  guanosine(966) in 16S rRNA + S-adenosyl-L-methionine = N(2)-methylguanosine(966) in 16S rRNA + S-adenosyl-L-homocysteine + H(+)
- RsmE, 16S rRNA U1498 N3-methylase RsmE (COG1385; EC 2.1.1.193): B6N60_RS11170 (WP_190607154.1, 235 aa)
  uridine(1498) in 16S rRNA + S-adenosyl-L-methionine = N(3)-methyluridine(1498) in 16S rRNA + S-adenosyl-L-homocysteine + H(+)
- RsmG, 16S rRNA G527 N7-methylase RsmG (COG0357; EC 2.1.1.170): B6N60_RS13020 (WP_190607437.1, 244 aa)
  guanosine(527) in 16S rRNA + S-adenosyl-L-methionine = N(7)-methylguanosine(527) in 16S rRNA + S-adenosyl-L-homocysteine
- RmsH, 16S rRNA C1402 N4-methylase RsmH (COG0275; EC 2.1.1.199): B6N60_RS02205 (WP_190600999.1, 301 aa)
  cytidine(1402) in 16S rRNA + S-adenosyl-L-methionine = N(4)-methylcytidine(1402) in 16S rRNA + S-adenosyl-L-homocysteine + H(+)
- RsmI, 16S rRNA C1402 (ribose-2'-O) methylase RsmI (COG0313; EC 2.1.1.198): B6N60_RS00305 (WP_190604916.1, 285 aa)
  cytidine(1402) in 16S rRNA + S-adenosyl-L-methionine = 2'-O-methylcytidine(1402) in 16S rRNA + S-adenosyl-L-homocysteine + H(+)
- RimM, 16S rRNA maturation factor RimM (COG0806): B6N60_RS04270 (WP_190604237.1, 223 aa)
- RsuA, 16S rRNA U516 or 23S rRNA U2605 pseudouridylate synthase RsuA (COG1187; EC 5.4.99.19): B6N60_RS04450 (WP_190604172.1, 264 aa), B6N60_RS13265 (WP_190607716.1, 197 aa)
  uridine(516) in 16S rRNA = pseudouridine(516) in 16S rRNA
- YbeY, 16S rRNA maturation RNase YbeY (COG0319): B6N60_RS00740 (WP_244997470.1, 177 aa)
Not found in this genome: RsmC (COG2813), IMP4 (COG2136), Nop10 (COG2260), Tsr3 (COG2042), GAR1 (COG3277), RlmE (COG0293)
